Sulfur relay system - Bythopirellula goksoeyrii
KEGG pathway bgok04122
Organism: Bythopirellula goksoeyrii (Prokaryotes > Bacteria > Planctomycetota > Bythopirellula)
Genes are placed on KEGG's reference pathway by orthology. The organism may not use every step.
Class: Genetic Information Processing > Folding, sorting and degradation

Ubiquitin and ubiquitin-like proteins (Ubls) are signalling messengers that control many cellular functions, such as cell proliferation, apoptosis, and DNA repair. It is suggested that Ub-protein modification evolved from prokaryotic sulfurtransfer systems. Molybdenum cofactor (Moco) and thiamin are sulfur-containing cofactors whose biosynthesis includes a key sulfur transfer step that uses unique sulfur carrier proteins, MoaD and ThiS. Ubiquitin, MoaD, and ThiS are all structurally related proteins whose C-termini are activated through adenylation by homologous E1-like enzymes. s2T biosynthesis may share similar chemistry with Moco and thiamin synthesis. In Saccharomyces cerevisiae, Urm1 and Uba4 function as part of a ubl protein conjugation system, though they have sequence homology to bacterial sulfur-transfer enzymes and the ability to function in sulfur transfer.

Interactions and regulation (reference wiring, genes placed by orthology)
- Key: -> activation, -| inhibition, => induced expression, =| repressed expression, --- binding, -+- dissociation, ..> indirect effect, -/- lost interaction, ... state change.
- Pr1d_19240 [moaD] --- thiF
- Pr1d_19240 [moaD] -> moaE
- iscS_1/iscS_2 -> thiF

Genes
- iscS_1 (Pr1d_18760): Cysteine desulfurase [K04487; EC 2.8.1.7]
- iscS_2 (Pr1d_53950): Cysteine desulfurase [K04487; EC 2.8.1.7]
- mnmA (Pr1d_52050): tRNA-specific 2-thiouridylase MnmA [K00566; EC 2.8.1.13]
- moaE (Pr1d_19250): Molybdopterin synthase catalytic subunit [K03635; EC 2.8.1.12]
- moaA (Pr1d_19260): Cyclic pyranopterin monophosphate synthase [K03639; EC 4.1.99.22]
- Pr1d_19240: ThiS family protein [K03636]
- thiF (Pr1d_21210): Sulfur carrier protein ThiS adenylyltransferase [K21029; EC 2.7.7.80]
- moaC1 (Pr1d_16530): Cyclic pyranopterin monophosphate synthase accessory protein 1 [K03637; EC 4.6.1.17]
- moaB (Pr1d_51950): Molybdenum cofactor biosynthesis protein B [K03638; EC 2.7.7.75]
- thiS (Pr1d_41600): Sulfur carrier protein ThiS [K03154]
